Regulon: Jcr4S00154.30 targets
Species: Jatropha curcas
Database: PlantRegMap
Method: promoter scan with the factor's binding motif, no further support

Genes with the motif in their promoter (626):
Jcr4S00497.40, Jcr4S12936.20, Jcr4S00889.20, Jcr4S14941.10, Jcr4S05311.10, Jcr4S08031.30, Jcr4S00034.180, Jcr4S02899.30, Jcr4S19834.10, Jcr4S04240.30, Jcr4S01550.20, Jcr4S10428.10, Jcr4S00578.70, Jcr4S07445.20, Jcr4S00179.100, Jcr4U31140.10, Jcr4S00683.40, Jcr4S21237.10, Jcr4U32730.10, Jcr4S03049.10, Jcr4U29922.10, Jcr4S00319.20, Jcr4S03003.30, Jcr4S00002.400, Jcr4S04717.50,
Jcr4U34813.10, Jcr4S02764.10, Jcr4S12558.10, Jcr4S05326.10, Jcr4S08557.10, Jcr4S01202.110, Jcr4S20040.10, Jcr4S00295.190, Jcr4S04046.30, Jcr4S02261.30, Jcr4S09145.10, Jcr4S27776.10, Jcr4S05734.40, Jcr4S05665.10, Jcr4S00683.50, Jcr4S11597.30, Jcr4S00066.10, Jcr4S04000.20, Jcr4S13790.10, Jcr4S02098.20, Jcr4S00224.10, Jcr4S07360.20, Jcr4S08217.20, Jcr4S13688.30, Jcr4S12563.20,
Jcr4S21217.20, Jcr4S00071.60, Jcr4S15598.10, Jcr4S14533.10, Jcr4S05279.10, Jcr4U31618.30, Jcr4S05969.10, Jcr4S04215.40, Jcr4U28881.30, Jcr4S07993.20, Jcr4U34521.10, Jcr4S04376.50, Jcr4S14010.20, Jcr4S00593.20, Jcr4S01134.70, Jcr4U31572.20, Jcr4S00404.50, Jcr4S28665.20, Jcr4S01905.30, Jcr4U34382.10, Jcr4S23003.20, Jcr4S19115.10, Jcr4U29202.10, Jcr4S01023.40, Jcr4S01286.100,
Jcr4S18903.10, Jcr4S03891.10, Jcr4S03040.60, Jcr4S25644.20, Jcr4S10240.10, Jcr4S16270.20, Jcr4S02641.30, Jcr4S21580.20, Jcr4U34662.10, Jcr4S00665.90, Jcr4S10823.30, Jcr4S04993.40, Jcr4S02639.10, Jcr4S04985.40, Jcr4S15272.10, Jcr4S01701.30, Jcr4S03897.10, Jcr4S00281.10, Jcr4S24091.10, Jcr4S14365.10, Jcr4S15414.10, Jcr4U33091.10, Jcr4S00964.80, Jcr4S01183.50, Jcr4S24407.10,
Jcr4S18603.10, Jcr4S06299.10, Jcr4S24482.20, Jcr4S28536.30, Jcr4S28359.20, Jcr4S01613.10, Jcr4S27032.30, Jcr4S13832.10, Jcr4S03588.20, Jcr4S15921.10, Jcr4S13689.10, Jcr4S14859.20, Jcr4U28884.10, Jcr4S00681.50, Jcr4S04928.20, Jcr4S01867.10, Jcr4U34426.10, Jcr4S15359.10, Jcr4S22950.10, Jcr4S13375.20, Jcr4S00028.20, Jcr4S25109.20, Jcr4S07892.10, Jcr4S20255.10, Jcr4S03986.20,
Jcr4S05881.10, Jcr4S21260.40, Jcr4U29201.10, Jcr4S16973.10, Jcr4S24055.10, Jcr4U36280.10, Jcr4S13475.10, Jcr4S27222.10, Jcr4S14679.10, Jcr4S21550.20, Jcr4S04389.10, Jcr4S12765.20, Jcr4S20336.20, Jcr4S04579.10, Jcr4S00329.110, Jcr4S11054.10, Jcr4U34309.10, Jcr4S15478.10, Jcr4S26082.20, Jcr4S00259.30, Jcr4S18311.20, Jcr4S00578.60, Jcr4U37796.10, Jcr4S03386.10, Jcr4S06469.20,
Jcr4S18697.10, Jcr4S15440.10, Jcr4S09645.20, Jcr4S00528.10, Jcr4U34428.10, Jcr4S00418.40, Jcr4S02583.30, Jcr4S09397.30, Jcr4S06788.60, Jcr4S07230.10, Jcr4S01858.20, Jcr4S05457.10, Jcr4S00665.80, Jcr4U34526.10, Jcr4S13507.10, Jcr4S15982.20, Jcr4S01142.20, Jcr4S00480.20, Jcr4S25814.10, Jcr4S00017.40, Jcr4S07468.10, Jcr4S06729.10, Jcr4S07232.10, Jcr4S22848.10, Jcr4S08228.10,
Jcr4S05252.10, Jcr4U34649.10, Jcr4S02848.30, Jcr4S08863.10, Jcr4S00497.150, Jcr4S11450.20, Jcr4S03366.10, Jcr4S13761.50, Jcr4S09737.10, Jcr4U34587.10, Jcr4S14988.10, Jcr4S01762.50, Jcr4S02100.60, Jcr4U29169.10, Jcr4S08615.10, Jcr4S05407.30, Jcr4S01862.70, Jcr4S21272.20, Jcr4S22973.10, Jcr4S11461.30, Jcr4S02065.50, Jcr4S25603.20, Jcr4S03406.60, Jcr4S01030.30, Jcr4U31537.10,
Jcr4S13277.10, Jcr4S21106.10, Jcr4S01203.20, Jcr4S08746.10, Jcr4S03742.40, Jcr4U31138.30, Jcr4S27821.10, Jcr4S03450.30, Jcr4S21398.20, Jcr4S08407.10, Jcr4S13171.10, Jcr4S02245.80, Jcr4S01416.110, Jcr4S00700.70, Jcr4S27885.10, Jcr4S15943.30, Jcr4S14339.10, Jcr4S05435.30, Jcr4S20411.10, Jcr4S06090.40, Jcr4S05590.40, Jcr4S00436.30, Jcr4S10084.20, Jcr4S10843.20, Jcr4S04181.30,
Jcr4U34847.10, Jcr4S26218.10, Jcr4S10825.20, Jcr4S00183.10, Jcr4S03384.60, Jcr4S21325.20, Jcr4S01662.10, Jcr4S11450.10, Jcr4S01146.10, Jcr4S07028.10, Jcr4S13340.20, Jcr4S01405.20, Jcr4U28880.20, Jcr4S20739.10, Jcr4U30472.10, Jcr4S00254.10, Jcr4S27681.10, Jcr4S17014.30, Jcr4S13088.50, Jcr4S03357.10, Jcr4S14529.10, Jcr4U30036.20, Jcr4S16178.30, Jcr4S28552.10, Jcr4S20342.10,
Jcr4S13202.30, Jcr4S13158.20, Jcr4S01840.40, Jcr4S07726.20, Jcr4U32623.10, Jcr4S06333.30, Jcr4U29019.10, Jcr4S18465.10, Jcr4S15575.10, Jcr4S00017.30, Jcr4S04088.10, Jcr4S03720.30, Jcr4S18790.10, Jcr4S26862.20, Jcr4S07844.10, Jcr4S15895.20, Jcr4U34339.10, Jcr4S07139.10, Jcr4S23084.10, Jcr4S04611.30, Jcr4S21229.10, Jcr4S27373.30, Jcr4U28881.20, Jcr4S00202.60, Jcr4U33578.10,
Jcr4S00537.40, Jcr4S09664.20, Jcr4S01556.60, Jcr4S01681.20, Jcr4S27606.10, Jcr4U32462.10, Jcr4S00012.130, Jcr4S00049.120, Jcr4S11632.10, Jcr4S05036.40, Jcr4S06031.10, Jcr4S22641.10, Jcr4S00615.60, Jcr4S15754.10, Jcr4S12377.10, Jcr4U34797.10, Jcr4S11491.30, Jcr4U31773.10, Jcr4S23969.10, Jcr4S21486.10, Jcr4S10415.10, Jcr4S06752.10, Jcr4S00862.50, Jcr4U33510.10, Jcr4S28654.10,
Jcr4S08597.10, Jcr4S00021.20, Jcr4S28392.10, Jcr4U31705.10, Jcr4S01952.10, Jcr4S12737.10, Jcr4S20019.10, Jcr4S05439.20, Jcr4U28941.10, Jcr4S00672.110, Jcr4S05908.10, Jcr4S08203.40, Jcr4S15152.10, Jcr4S09740.30, Jcr4S01332.20, Jcr4U34585.10, Jcr4U38630.10, Jcr4S05139.20, Jcr4S01232.60, Jcr4S13283.10, Jcr4S05645.10, Jcr4S00615.100, Jcr4S03909.20, Jcr4S08604.10, Jcr4S15212.20,
Jcr4U32627.10, Jcr4S19641.10, Jcr4S01220.40, Jcr4S08969.10, Jcr4S16590.10, Jcr4U33219.10, Jcr4S04355.70, Jcr4S22300.10, Jcr4S21000.20, Jcr4U32588.10, Jcr4S00360.120, Jcr4S06263.30, Jcr4S27934.10, Jcr4S07921.10, Jcr4S05428.10, Jcr4U31050.10, Jcr4S26577.20, Jcr4S13109.10, Jcr4S00385.120, Jcr4S07630.20, Jcr4S19371.10, Jcr4U30992.10, Jcr4S16594.10, Jcr4S07211.30, Jcr4S08171.30,
Jcr4S12839.30, Jcr4S20469.30, Jcr4S13651.10, Jcr4S02326.80, Jcr4S07026.30, Jcr4S00356.70, Jcr4S12125.30, Jcr4S01750.10, Jcr4U29921.30, Jcr4S20086.10, Jcr4S18591.10, Jcr4S05633.20, Jcr4U30874.10, Jcr4S16512.10, Jcr4S13928.10, Jcr4S26377.10, Jcr4S00414.50, Jcr4S25394.10, Jcr4S01194.10, Jcr4S19168.10, Jcr4S09390.20, Jcr4U37954.10, Jcr4S10245.10, Jcr4S01011.70, Jcr4U33337.10,
Jcr4S01431.90, Jcr4S24935.10, Jcr4S12333.10, Jcr4S11917.20, Jcr4S02542.30, Jcr4S04408.40, Jcr4S26883.20, Jcr4S26653.20, Jcr4S09689.20, Jcr4S10814.10, Jcr4S07689.20, Jcr4S16348.10, Jcr4S21142.10, Jcr4S03777.30, Jcr4U30462.10, Jcr4S01593.20, Jcr4S00091.30, Jcr4S09296.10, Jcr4S06101.20, Jcr4S19307.10, Jcr4S02057.70, Jcr4U31103.10, Jcr4S04214.20, Jcr4S02726.80, Jcr4S03438.50,
Jcr4U29232.10, Jcr4S01616.50, Jcr4S01177.10, Jcr4S26944.20, Jcr4S13642.20, Jcr4S12368.20, Jcr4S05124.10, Jcr4S28162.10, Jcr4S03487.10, Jcr4S25984.20, Jcr4U34232.10, Jcr4S13553.10, Jcr4S01613.20, Jcr4S28121.10, Jcr4S01316.10, Jcr4S08183.50, Jcr4S16832.10, Jcr4S07626.50, Jcr4S28308.20, Jcr4S12492.10, Jcr4U30253.10, Jcr4S06272.20, Jcr4U29023.30, Jcr4S03038.10, Jcr4U28922.50,
Jcr4S02243.20, Jcr4S10641.10, Jcr4S03070.40, Jcr4S05379.40, Jcr4S06312.10, Jcr4S12386.10, Jcr4S02039.10, Jcr4S07157.80, Jcr4S00066.170, Jcr4S01680.90, Jcr4S05111.20, Jcr4S03203.10, Jcr4U28914.10, Jcr4S00428.20, Jcr4S17071.10, Jcr4S02097.10, Jcr4S00543.60, Jcr4S21696.10, Jcr4S06649.10, Jcr4S05413.10, Jcr4S22227.10, Jcr4S06493.10, Jcr4S21589.10, Jcr4S20132.20, Jcr4S07475.10,
Jcr4S00725.80, Jcr4S07928.20, Jcr4U31475.10, Jcr4U28880.30, Jcr4S02690.20, Jcr4S00494.10, Jcr4S00460.120, Jcr4S20875.10, Jcr4S24696.10, Jcr4U30673.10, Jcr4S20853.30, Jcr4U29791.20, Jcr4S01879.30, Jcr4U31184.10, Jcr4S08653.20, Jcr4S02089.40, Jcr4S03598.20, Jcr4S03634.10, Jcr4S04792.20, Jcr4S00849.10, Jcr4S01519.70, Jcr4S00649.100, Jcr4S20278.40, Jcr4S28310.10, Jcr4S19456.10,
Jcr4S07679.10, Jcr4S04373.20, Jcr4S01385.30, Jcr4S06957.20, Jcr4S03587.10, Jcr4U29761.10, Jcr4S03823.40, Jcr4U31166.10, Jcr4S20479.10, Jcr4S11476.10, Jcr4S00537.50, Jcr4S13892.30, Jcr4U29060.10, Jcr4S00074.50, Jcr4S05674.10, Jcr4S11021.20, Jcr4S17045.10, Jcr4U31005.20, Jcr4S26704.60, Jcr4S12730.10, Jcr4S00108.220, Jcr4S28484.20, Jcr4S07994.20, Jcr4S01866.40, Jcr4U34524.10,
Jcr4S10028.10, Jcr4S26157.20, Jcr4S10996.20, Jcr4S24385.10, Jcr4S03613.20, Jcr4S03892.60, Jcr4S21462.50, Jcr4S01577.30, Jcr4S07358.10, Jcr4S04994.20, Jcr4S04925.80, Jcr4S00719.10, Jcr4S13432.10, Jcr4S25971.30, Jcr4S06012.20, Jcr4S06633.20, Jcr4U33588.10, Jcr4S00404.80, Jcr4S04774.10, Jcr4S04196.30, Jcr4S00681.40, Jcr4U33478.10, Jcr4U34933.10, Jcr4U33450.10, Jcr4S04788.20,
Jcr4U29418.20, Jcr4S25964.20, Jcr4S05625.20, Jcr4S04208.10, Jcr4S27099.30, Jcr4S01066.30, Jcr4S18572.10, Jcr4S16480.10, Jcr4S00504.120, Jcr4S10415.20, Jcr4S20294.10, Jcr4S00224.90, Jcr4S06175.40, Jcr4S18511.10, Jcr4S00620.30, Jcr4S20831.10, Jcr4S07278.50, Jcr4U34979.10, Jcr4S08325.20, Jcr4U31235.20, Jcr4S00208.10, Jcr4S13438.10, Jcr4U31048.20, Jcr4S17499.20, Jcr4S05505.10,
Jcr4S03588.10, Jcr4S21053.20, Jcr4U28823.10, Jcr4S08719.20, Jcr4S01250.10, Jcr4S00680.140, Jcr4S05580.10, Jcr4S09363.20, Jcr4U34432.10, Jcr4S04707.10, Jcr4S00357.50, Jcr4S07233.10, Jcr4S06839.10, Jcr4S04326.20, Jcr4S01799.30, Jcr4S07883.20, Jcr4U32154.10, Jcr4S00637.40, Jcr4S00938.70, Jcr4S00578.50, Jcr4S06872.10, Jcr4S08368.20, Jcr4U31295.10, Jcr4S03403.40, Jcr4S13422.10,
Jcr4S00087.50, Jcr4S16863.30, Jcr4S10615.10, Jcr4S26562.10, Jcr4S24008.10, Jcr4S02193.10, Jcr4S11838.20, Jcr4S13532.20, Jcr4S00008.450, Jcr4S21275.10, Jcr4S18230.10, Jcr4S09668.40, Jcr4S08858.10, Jcr4S02762.90, Jcr4S00013.220, Jcr4S02740.10, Jcr4S24514.10, Jcr4S05312.20, Jcr4S02726.30, Jcr4S03000.20, Jcr4S12792.10, Jcr4S00134.50, Jcr4S10953.20, Jcr4S00661.100, Jcr4S21455.20,
Jcr4S05304.30, Jcr4S00211.20, Jcr4S01726.20, Jcr4S04603.20, Jcr4S09241.10, Jcr4U30024.10, Jcr4S04611.50, Jcr4S00715.10, Jcr4S06084.40, Jcr4S04935.20, Jcr4U34488.10, Jcr4S28639.10, Jcr4S02655.30, Jcr4S21142.20, Jcr4U29469.10, Jcr4S01938.20, Jcr4S07942.10, Jcr4U28932.20, Jcr4S09184.20, Jcr4S11401.20, Jcr4S01193.40, Jcr4S16027.10, Jcr4S00637.60, Jcr4U29883.30, Jcr4S05866.10,
Jcr4S06597.10
